Polyunsaturated fatty acid biosynthesis in Daphoenositta chrysoptera

Class: Lipid metabolism. Proteins placed by automatic annotation (unreviewed entries).

Other members. Genes: Fads1_1 (DAPCHR_R11836, A0A7K6G3I3)
